One subsystem of EMBL GEMs Alkalimonas amylolytica CGMCC 1 3430, a genome-scale metabolic model of Alkalimonas amylolytica CGMCC 1 3430: 5 reactions and 7 genes.
The model file names no subsystems; reactions are grouped by the subsystem or pathway that their identifiers have in BiGG, VMH, KEGG or MetaCyc, so a group may be only a fragment of its pathway.

1. Lacaldehyde reductase (R-propane-1,2-diol forming), EC 1.1.1.77
   H+ + D-Lactaldehyde + NADH ⇌ (R)-Propane-1,2-diol + NAD+  (cytosol)
   Genes: WP_091341887.1

2. Methylglyoxal synthase, EC 4.2.3.3
   Dihydroxyacetone phosphate → Methylglyoxal + Phosphate  (cytosol)
   Genes: WP_091339204.1 (can also be spontaneous)

3. Aldose reductase (methylglyoxal), EC 1.1.1.-
   H+ + Methylglyoxal + NADPH → Acetol + NADP+  (cytosol)

4. Lactoylglutathione lyase, EC 4.4.1.5
   Reduced glutathione + Methylglyoxal → (R)-S-Lactoylglutathione  (cytosol)
   Genes: WP_091341421.1 or WP_091342051.1 or WP_091344726.1

5. Hydroxyacylglutathione hydrolase, EC 3.1.2.6
   H2O + (R)-S-Lactoylglutathione → Reduced glutathione + H+ + D-Lactate  (cytosol)
   Genes: WP_091342038.1 or WP_091344441.1

Genes: WP_091342038.1, WP_091344441.1, WP_091341887.1, WP_091341421.1, WP_091342051.1, WP_091344726.1, WP_091339204.1

Subsystem: Methylglyoxal Metabolism